Pathway: Streptomycin biosynthesis - Candidatus Methanoliparum sp. LAM-1
KEGG pathway melu00521
Organism: Candidatus Methanoliparum sp. LAM-1 (Prokaryotes > Archaea > Methanobacteriota > Methanoliparum)
Derived from the reference map by orthology, which does not show that the pathway is active here.
Class: Metabolism > Biosynthesis of other secondary metabolites

Reactions:
* D-Glucose 1-phosphate <=> D-Glucose 6-phosphate (R08639, EC 5.4.2.2). Catalysed by phosphomannomutase / phosphoglucomutase: glmM (MTLP_10320).
* 1D-myo-Inositol 3-phosphate => myo-Inositol. 1D-myo-Inositol 3-phosphate + H2O <=> myo-Inositol + Orthophosphate (R01187, EC 3.1.3.25). Catalysed by myo-inositol-1(or 4)-monophosphatase: MTLP_02700.
